A KEGG organism pathway
Organism: Pseudoxanthomonas daejeonensis (Prokaryotes > Bacteria > other Gammaproteobacteria > Pseudoxanthomonas)
Derived from the reference map by orthology, which does not show that the pathway is active here.
Only part of this genome's gene assignments is listed here.

[Genes]
- mnmA (MNQ95_14455): tRNA 2-thiouridine(34) synthase MnmA [K00566; EC 2.8.1.13]
- MNQ95_11570: sulfurtransferase [K01011; EC 2.8.1.1, 2.8.1.2]
- thiS (MNQ95_03535): sulfur carrier protein [K03154]
- MNQ95_01180: molybdenum cofactor biosynthesis protein MoaE [K03635; EC 2.8.1.12]
- moaC (MNQ95_01190): cyclic pyranopterin monophosphate synthase MoaC [K03637; EC 4.6.1.17]
- moaB (MNQ95_02730): molybdenum cofactor biosynthesis protein B [K03638; EC 2.7.7.75]
- moaA (MNQ95_01195): GTP 3',8-cyclase MoaA [K03639; EC 4.1.99.22]
- moeB (MNQ95_15005): sulfur-carrier protein adenylyltransferase/sulfurtransferase [K21147; EC 2.7.7.80, 2.7.7.-, 2.8.1.11, 2.8.1.-]

Name of this pathway: Sulfur relay system - Pseudoxanthomonas daejeonensis
KEGG pathway pdd04122
Class: Genetic Information Processing > Folding, sorting and degradation
